# O-Antigen nucleotide sugar biosynthesis - Squalius cephalus (European chub)
KEGG pathway scep00541
Organism: Squalius cephalus (European chub)
Projected from a reference pathway through KEGG orthologs, so not all of it need apply to this organism.
Only part of this genome's gene assignments is listed here.
Class: Metabolism > Glycan biosynthesis and metabolism

[Reactions]
UDP-glucose => UDP-glucuronate. UDP-glucose + H2O + 2 NAD+ <=> UDP-glucuronate + 2 NADH + 2 H+ (R00286, EC 1.1.1.22). Catalysed by UDPglucose 6-dehydrogenase: ugdh (307149639).
UDP-N-acetyl-alpha-D-glucosamine => N-Acetyl-D-mannosamine. UDP-N-acetyl-alpha-D-glucosamine + H2O <=> N-Acetyl-D-mannosamine + UDP (R00414, EC 3.2.1.183). Catalysed by bifunctional UDP-N-acetylglucosamine 2-epimerase / N-acetylmannosamine kinase: gne (307153173).
N-Acetyl-D-mannosamine => N-Acetyl-D-mannosamine 6-phosphate. ATP + N-Acetyl-D-mannosamine <=> ADP + N-Acetyl-D-mannosamine 6-phosphate (R02705, EC 2.7.1.60). Catalysed by bifunctional UDP-N-acetylglucosamine 2-epimerase / N-acetylmannosamine kinase: gne.
CMP-N-acetylneuraminate => CMP-N-glycoloylneuraminate. CMP-N-acetylneuraminate + 2 Ferrocytochrome b5 + Oxygen + 2 H+ <=> CMP-N-glycoloylneuraminate + 2 Ferricytochrome b5 + H2O (R01115, EC 1.14.18.2). Catalysed by CMP-N-acetylneuraminate monooxygenase: LOC307157964 (307157964), LOC307157966 (307157966).
GDP-mannose => GDP-4-dehydro-6-deoxy-D-mannose. GDP-mannose <=> GDP-4-dehydro-6-deoxy-D-mannose + H2O (R00888, EC 4.2.1.47). Catalysed by GDPmannose 4,6-dehydratase: gmds (307168477).
Ferrocytochrome b5 + N-Acetylneuraminate => Ferricytochrome b5 + N-Glycoloyl-neuraminate. N-Acetylneuraminate + 2 Ferrocytochrome b5 + Oxygen + 2 H+ <=> N-Glycoloyl-neuraminate + 2 Ferricytochrome b5 + H2O (R01803, EC 1.14.18.2). Catalysed by CMP-N-acetylneuraminate monooxygenase: LOC307157964, LOC307157966.
Ferricytochrome b5 => Ferrocytochrome b5. NADH + 2 Ferricytochrome b5 <=> NAD+ + 2 Ferrocytochrome b5 + H+ (R00100, EC 1.6.2.2). Catalysed by cytochrome-b5 reductase: cyb5r1 (307150316), cyb5r2 (307151245), cyb5r3 (307157547), cyb5r4 (307172565).
N-Acetyl-alpha-D-glucosamine 1-phosphate => UDP-N-acetyl-alpha-D-glucosamine. UTP + N-Acetyl-alpha-D-glucosamine 1-phosphate <=> Diphosphate + UDP-N-acetyl-alpha-D-glucosamine (R00416, EC 2.7.7.23). Catalysed by UDP-N-acetylglucosamine/UDP-N-acetylgalactosamine diphosphorylase: uap1l1 (307158769), uap1 (307166446).
